MapMan bin: Coenzyme metabolism > tetrapyrrol biosynthesis > heme biosynthesis and modification
Species: Asparagus officinalis
Database: MapMan bin assignment (PLAZA 5.0)
Identifier: 7.12.5
Parent bin: Coenzyme metabolism > tetrapyrrol biosynthesis
Child terms with annotated genes: Coenzyme metabolism > tetrapyrrol biosynthesis > heme biosynthesis and modification > ferrochelatase (2); Coenzyme metabolism > tetrapyrrol biosynthesis > heme biosynthesis and modification > heme oxygenase (2); Coenzyme metabolism > tetrapyrrol biosynthesis > heme biosynthesis and modification > phytochromobilin synthase (1)

Coenzyme metabolism > tetrapyrrol biosynthesis > heme biosynthesis and modification > ferrochelatase (2):
evm.TU.AsparagusV1_05.2911.V1.1, evm.TU.AsparagusV1_09.365.V1.1

Coenzyme metabolism > tetrapyrrol biosynthesis > heme biosynthesis and modification > heme oxygenase (2):
evm.TU.AsparagusV1_03.1942.V1.1, evm.TU.AsparagusV1_08.719.V1.1

Coenzyme metabolism > tetrapyrrol biosynthesis > heme biosynthesis and modification > phytochromobilin synthase (1):
- evm.TU.AsparagusV1_07.1605.V1.1
